Photosynthesis > photophosphorylation > photosystem II > photosynthetic acclimation > thylakoid grana stacking
Trochodendron aralioides, MapMan bin assignment (PLAZA 5.0)

Identifier: 1.1.1.5.4
Parent bin: Photosynthesis > photophosphorylation > photosystem II > photosynthetic acclimation
Child terms with annotated genes: Photosynthesis > photophosphorylation > photosystem II > photosynthetic acclimation > thylakoid grana stacking > regulatory factor (RIQ) (2); Photosynthesis > photophosphorylation > photosystem II > photosynthetic acclimation > thylakoid grana stacking > regulatory factor (CURT) (9)

Photosynthesis > photophosphorylation > photosystem II > photosynthetic acclimation > thylakoid grana stacking > regulatory factor (RIQ) (2):
- TAR622G0703
- TAR629G0203

Photosynthesis > photophosphorylation > photosystem II > photosynthetic acclimation > thylakoid grana stacking > regulatory factor (CURT) (9):
- TAR381G1324
- TAR381G1737
- TAR624G0186
- TAR625G0386
- TAR628G0572
- TAR629G0296
- TAR629G3066
- TAR636G1813
- TAR636G2945
